Trehalose biosynthesis in Neomicrococcus lactis

Class: Glycan biosynthesis. Proteins placed by automatic annotation (unreviewed entries).

Member: trehalose-phosphatase (EC 3.1.3.12). Genes: BKA12_001514 (A0A7W8YBE5)
  alpha,alpha-trehalose 6-phosphate + H2O = alpha,alpha-trehalose + phosphate [RHEA:23420]
Other members. Genes: BKA12_002135 (A0A7W8YCI9)
